# Base excision repair - Halarcobacter bivalviorum
KEGG pathway hbv03410
Organism: Halarcobacter bivalviorum (Prokaryotes > Bacteria > Campylobacterota > Halarcobacter)
The steps and any description are KEGG's general ones. This genome's genes are matched to them by orthology.
Class: Genetic Information Processing > Replication and repair

[Genes]
* xth (ABIV_0723): exodeoxyribonuclease III (exonuclease III) [K01142; EC 3.1.11.2]
* nfo (ABIV_2533): endonuclease IV [K01151; EC 3.1.21.2]
* ligA (ABIV_1131): DNA ligase, NAD-dependent [K01972; EC 6.5.1.2]
* ung (ABIV_2588): uracil-DNA glycosylase, family 1 [K03648; EC 3.2.2.27]
* recJ (ABIV_2546): single-stranded-DNA-specific exonuclease [K07462; EC 3.1.-.-]
* nth (ABIV_1813): endonuclease III [K10773; EC 3.2.2.-, 4.2.99.18]
* ABIV_0691: uracil-DNA glycosylase, family 4 [K21929; EC 3.2.2.27]
